Target: Lpcat1
Organism: Mus musculus (translated from human by orthology)
Evidence: text mining, prediction, high-throughput screens or automatic expansion of pathway diagrams; not curated as such by hand
Identifier: Q3TFD2
Protein name: Lysophosphatidylcholine acyltransferase 1

Text-mined or predicted regulation:
Esr1 (Estrogen receptor) regulates transcription of Lpcat1 [HTRIdb, PAZAR, DoRothEA confidence D; PMID 18414489]
Transcription factors without a cited paper, each regulates transcription of Lpcat1: Bcl11a, Bhlhe40, Ebf1, Elf1, Fosl2, Mnt, Nfatc1, Pax5, Setdb1, Srebf2, Tcf3, Zeb1, Znf207 [ReMap, DoRothEA confidence D]; Cebpa, Ctcf, E2f1, Egr1, Ets1, Fos, Foxa1, Gata2, Gata3, Hnf4a, Mitf, Spi1, Stat1, Tal1, Tfap2c [PAZAR, DoRothEA confidence D]; Crem, Stat5a [ARACNe-GTEx, ReMap, DoRothEA confidence C]